AGORA2 Paeniclostridium sordellii R28058: Transport, extracellular (part 1 of 2)
Organism: Paeniclostridium sordellii R28058
147 reactions and 137 genes.
Reactions are grouped by the subsystem they have in other AGORA2 strains.

1. Acetaldehyde Reversible Transport (ACALDt)
   Acetaldehyde [extracellular] <=> Acetaldehyde [cytoplasm]
   MetaNetX MNXR95212

2. N-Acetyl-D-glucosamine transport via PEP:Pyr PTS (ACGApts), EC 2.7.1.69
   N-acetyl-D-glucosamine [extracellular] + Phosphoenolpyruvate [cytoplasm] => N-acetyl-D-glucosamine 6-phosphate(2-) [cytoplasm] + Pyruvate [cytoplasm]
   Genes: Paeniclostridium_sordellii_R28058__.RAST.CDS.1063 and Paeniclostridium_sordellii_R28058__.RAST.CDS.1063 and unknown gene and Paeniclostridium_sordellii_R28058__.RAST.CDS.2755
   MetaNetX MNXR81468

3. acetate transporter (ACtr)
   Acetate [extracellular] <=> Acetate [cytoplasm]

4. Adenosine Transport Cnt3 (ADNCNT3tc)
   Adenosine [extracellular] + H+ [extracellular] <=> Adenosine [cytoplasm] + H+ [cytoplasm]
   Genes: Paeniclostridium_sordellii_R28058__.RAST.CDS.1650 or Paeniclostridium_sordellii_R28058__.RAST.CDS.1662
   MetaNetX MNXR491

5. Adenosylcobalamin transport via ABC system (ADOCBLabc)
   Adenosylcobalamin [extracellular] + ATP [cytoplasm] + H2O [cytoplasm] => Adenosylcobalamin [cytoplasm] + ADP [cytoplasm] + H+ [cytoplasm] + phosphate [cytoplasm]
   Genes: (Paeniclostridium_sordellii_R28058__.RAST.CDS.429 or Paeniclostridium_sordellii_R28058__.RAST.CDS.2061) and (Paeniclostridium_sordellii_R28058__.RAST.CDS.2088 or Paeniclostridium_sordellii_R28058__.RAST.CDS.430 or Paeniclostridium_sordellii_R28058__.RAST.CDS.2060) and (Paeniclostridium_sordellii_R28058__.RAST.CDS.2087 or Paeniclostridium_sordellii_R28058__.RAST.CDS.2059 or Paeniclostridium_sordellii_R28058__.RAST.CDS.431)
   MetaNetX MNXR79875

6. L-alanyl-L-aspartate transport via ABC system (ALAASPabc)
   L-alanyl-L-aspartate [extracellular] + ATP [cytoplasm] + H2O [cytoplasm] => ADP [cytoplasm] + L-alanyl-L-aspartate [cytoplasm] + H+ [cytoplasm] + phosphate [cytoplasm]
   Genes: Paeniclostridium_sordellii_R28058__.RAST.CDS.2121 or Paeniclostridium_sordellii_R28058__.RAST.CDS.1328 or Paeniclostridium_sordellii_R28058__.RAST.CDS.2995 or Paeniclostridium_sordellii_R28058__.RAST.CDS.1114 or Paeniclostridium_sordellii_R28058__.RAST.CDS.1118 or Paeniclostridium_sordellii_R28058__.RAST.CDS.2123 or Paeniclostridium_sordellii_R28058__.RAST.CDS.2993 or Paeniclostridium_sordellii_R28058__.RAST.CDS.2994 or Paeniclostridium_sordellii_R28058__.RAST.CDS.1115 or Paeniclostridium_sordellii_R28058__.RAST.CDS.2122 or Paeniclostridium_sordellii_R28058__.RAST.CDS.1327 or Paeniclostridium_sordellii_R28058__.RAST.CDS.1619 or Paeniclostridium_sordellii_R28058__.RAST.CDS.2990 or Paeniclostridium_sordellii_R28058__.RAST.CDS.2989 or Paeniclostridium_sordellii_R28058__.RAST.CDS.2125 or Paeniclostridium_sordellii_R28058__.RAST.CDS.532 or Paeniclostridium_sordellii_R28058__.RAST.CDS.1116 or Paeniclostridium_sordellii_R28058__.RAST.CDS.537 or Paeniclostridium_sordellii_R28058__.RAST.CDS.1187 or Paeniclostridium_sordellii_R28058__.RAST.CDS.1983
   MetaNetX MNXR66728

7. L-alanyl-L-glutamine transport via ABC system (ALAGLNabc)
   L-alanyl-L-glutamine [extracellular] + ATP [cytoplasm] + H2O [cytoplasm] => ADP [cytoplasm] + L-alanyl-L-glutamine [cytoplasm] + H+ [cytoplasm] + phosphate [cytoplasm]
   Genes: Paeniclostridium_sordellii_R28058__.RAST.CDS.2995 or Paeniclostridium_sordellii_R28058__.RAST.CDS.1114 or Paeniclostridium_sordellii_R28058__.RAST.CDS.1328 or Paeniclostridium_sordellii_R28058__.RAST.CDS.2121 or Paeniclostridium_sordellii_R28058__.RAST.CDS.2993 or Paeniclostridium_sordellii_R28058__.RAST.CDS.2123 or Paeniclostridium_sordellii_R28058__.RAST.CDS.1118 or Paeniclostridium_sordellii_R28058__.RAST.CDS.2122 or Paeniclostridium_sordellii_R28058__.RAST.CDS.1327 or Paeniclostridium_sordellii_R28058__.RAST.CDS.2994 or Paeniclostridium_sordellii_R28058__.RAST.CDS.1115 or Paeniclostridium_sordellii_R28058__.RAST.CDS.1619 or Paeniclostridium_sordellii_R28058__.RAST.CDS.2990 or Paeniclostridium_sordellii_R28058__.RAST.CDS.2989 or Paeniclostridium_sordellii_R28058__.RAST.CDS.2125 or Paeniclostridium_sordellii_R28058__.RAST.CDS.532 or Paeniclostridium_sordellii_R28058__.RAST.CDS.1116 or Paeniclostridium_sordellii_R28058__.RAST.CDS.537 or Paeniclostridium_sordellii_R28058__.RAST.CDS.1187 or Paeniclostridium_sordellii_R28058__.RAST.CDS.1983
   MetaNetX MNXR66733

8. L-alanyl-L-glutamate transport via ABC system (ALAGLUabc)
   L-alanyl-L-glutamate [extracellular] + ATP [cytoplasm] + H2O [cytoplasm] => ADP [cytoplasm] + L-alanyl-L-glutamate [cytoplasm] + H+ [cytoplasm] + phosphate [cytoplasm]
   Genes: Paeniclostridium_sordellii_R28058__.RAST.CDS.1328 or Paeniclostridium_sordellii_R28058__.RAST.CDS.2995 or Paeniclostridium_sordellii_R28058__.RAST.CDS.1114 or Paeniclostridium_sordellii_R28058__.RAST.CDS.2121 or Paeniclostridium_sordellii_R28058__.RAST.CDS.1118 or Paeniclostridium_sordellii_R28058__.RAST.CDS.2123 or Paeniclostridium_sordellii_R28058__.RAST.CDS.2993 or Paeniclostridium_sordellii_R28058__.RAST.CDS.2122 or Paeniclostridium_sordellii_R28058__.RAST.CDS.1327 or Paeniclostridium_sordellii_R28058__.RAST.CDS.2994 or Paeniclostridium_sordellii_R28058__.RAST.CDS.1115 or Paeniclostridium_sordellii_R28058__.RAST.CDS.1116 or Paeniclostridium_sordellii_R28058__.RAST.CDS.537 or Paeniclostridium_sordellii_R28058__.RAST.CDS.532 or Paeniclostridium_sordellii_R28058__.RAST.CDS.1983 or Paeniclostridium_sordellii_R28058__.RAST.CDS.1187 or Paeniclostridium_sordellii_R28058__.RAST.CDS.2990 or Paeniclostridium_sordellii_R28058__.RAST.CDS.1619 or Paeniclostridium_sordellii_R28058__.RAST.CDS.2125 or Paeniclostridium_sordellii_R28058__.RAST.CDS.2989
   MetaNetX MNXR27782

9. L-alanylglycine transport via ABC system (ALAGLYabc)
   L-alanylglycine [extracellular] + ATP [cytoplasm] + H2O [cytoplasm] => ADP [cytoplasm] + L-alanylglycine [cytoplasm] + H+ [cytoplasm] + phosphate [cytoplasm]
   Genes: Paeniclostridium_sordellii_R28058__.RAST.CDS.1114 or Paeniclostridium_sordellii_R28058__.RAST.CDS.2995 or Paeniclostridium_sordellii_R28058__.RAST.CDS.1328 or Paeniclostridium_sordellii_R28058__.RAST.CDS.2121 or Paeniclostridium_sordellii_R28058__.RAST.CDS.2123 or Paeniclostridium_sordellii_R28058__.RAST.CDS.1118 or Paeniclostridium_sordellii_R28058__.RAST.CDS.2993 or Paeniclostridium_sordellii_R28058__.RAST.CDS.1327 or Paeniclostridium_sordellii_R28058__.RAST.CDS.2122 or Paeniclostridium_sordellii_R28058__.RAST.CDS.2994 or Paeniclostridium_sordellii_R28058__.RAST.CDS.1115 or Paeniclostridium_sordellii_R28058__.RAST.CDS.1619 or Paeniclostridium_sordellii_R28058__.RAST.CDS.2990 or Paeniclostridium_sordellii_R28058__.RAST.CDS.2989 or Paeniclostridium_sordellii_R28058__.RAST.CDS.2125 or Paeniclostridium_sordellii_R28058__.RAST.CDS.532 or Paeniclostridium_sordellii_R28058__.RAST.CDS.537 or Paeniclostridium_sordellii_R28058__.RAST.CDS.1116 or Paeniclostridium_sordellii_R28058__.RAST.CDS.1187 or Paeniclostridium_sordellii_R28058__.RAST.CDS.1983
   MetaNetX MNXR66734

10. L-alanyl-L-histidine transport via ABC system (ALAHISabc)
   L-alanyl-L-histidine [extracellular] + ATP [cytoplasm] + H2O [cytoplasm] => ADP [cytoplasm] + L-alanyl-L-histidine [cytoplasm] + H+ [cytoplasm] + phosphate [cytoplasm]
   Genes: Paeniclostridium_sordellii_R28058__.RAST.CDS.2121 or Paeniclostridium_sordellii_R28058__.RAST.CDS.2995 or Paeniclostridium_sordellii_R28058__.RAST.CDS.1328 or Paeniclostridium_sordellii_R28058__.RAST.CDS.1114 or Paeniclostridium_sordellii_R28058__.RAST.CDS.2993 or Paeniclostridium_sordellii_R28058__.RAST.CDS.2123 or Paeniclostridium_sordellii_R28058__.RAST.CDS.1118 or Paeniclostridium_sordellii_R28058__.RAST.CDS.1115 or Paeniclostridium_sordellii_R28058__.RAST.CDS.2994 or Paeniclostridium_sordellii_R28058__.RAST.CDS.2122 or Paeniclostridium_sordellii_R28058__.RAST.CDS.1327 or Paeniclostridium_sordellii_R28058__.RAST.CDS.1116 or Paeniclostridium_sordellii_R28058__.RAST.CDS.537 or Paeniclostridium_sordellii_R28058__.RAST.CDS.532 or Paeniclostridium_sordellii_R28058__.RAST.CDS.1983 or Paeniclostridium_sordellii_R28058__.RAST.CDS.1187 or Paeniclostridium_sordellii_R28058__.RAST.CDS.2990 or Paeniclostridium_sordellii_R28058__.RAST.CDS.1619 or Paeniclostridium_sordellii_R28058__.RAST.CDS.2125 or Paeniclostridium_sordellii_R28058__.RAST.CDS.2989
   MetaNetX MNXR66735

11. L-alanyl-L-leucine transport via ABC system (ALALEUabc)
   L-alanyl-L-leucine [extracellular] + ATP [cytoplasm] + H2O [cytoplasm] => ADP [cytoplasm] + L-alanyl-L-leucine [cytoplasm] + H+ [cytoplasm] + phosphate [cytoplasm]
   Genes: Paeniclostridium_sordellii_R28058__.RAST.CDS.1328 or Paeniclostridium_sordellii_R28058__.RAST.CDS.2995 or Paeniclostridium_sordellii_R28058__.RAST.CDS.1114 or Paeniclostridium_sordellii_R28058__.RAST.CDS.2121 or Paeniclostridium_sordellii_R28058__.RAST.CDS.2993 or Paeniclostridium_sordellii_R28058__.RAST.CDS.1118 or Paeniclostridium_sordellii_R28058__.RAST.CDS.2123 or Paeniclostridium_sordellii_R28058__.RAST.CDS.1115 or Paeniclostridium_sordellii_R28058__.RAST.CDS.2994 or Paeniclostridium_sordellii_R28058__.RAST.CDS.1327 or Paeniclostridium_sordellii_R28058__.RAST.CDS.2122 or Paeniclostridium_sordellii_R28058__.RAST.CDS.2989 or Paeniclostridium_sordellii_R28058__.RAST.CDS.2125 or Paeniclostridium_sordellii_R28058__.RAST.CDS.1619 or Paeniclostridium_sordellii_R28058__.RAST.CDS.2990 or Paeniclostridium_sordellii_R28058__.RAST.CDS.1187 or Paeniclostridium_sordellii_R28058__.RAST.CDS.1983 or Paeniclostridium_sordellii_R28058__.RAST.CDS.532 or Paeniclostridium_sordellii_R28058__.RAST.CDS.1116 or Paeniclostridium_sordellii_R28058__.RAST.CDS.537
   MetaNetX MNXR66736

12. L-alanyl-L-threonine transport via ABC system (ALATHRabc)
   L-alanyl-L-threonine [extracellular] + ATP [cytoplasm] + H2O [cytoplasm] => ADP [cytoplasm] + L-alanyl-L-threonine [cytoplasm] + H+ [cytoplasm] + phosphate [cytoplasm]
   Genes: Paeniclostridium_sordellii_R28058__.RAST.CDS.2121 or Paeniclostridium_sordellii_R28058__.RAST.CDS.1328 or Paeniclostridium_sordellii_R28058__.RAST.CDS.2995 or Paeniclostridium_sordellii_R28058__.RAST.CDS.1114 or Paeniclostridium_sordellii_R28058__.RAST.CDS.2993 or Paeniclostridium_sordellii_R28058__.RAST.CDS.2123 or Paeniclostridium_sordellii_R28058__.RAST.CDS.1118 or Paeniclostridium_sordellii_R28058__.RAST.CDS.1327 or Paeniclostridium_sordellii_R28058__.RAST.CDS.2122 or Paeniclostridium_sordellii_R28058__.RAST.CDS.1115 or Paeniclostridium_sordellii_R28058__.RAST.CDS.2994 or Paeniclostridium_sordellii_R28058__.RAST.CDS.2990 or Paeniclostridium_sordellii_R28058__.RAST.CDS.1619 or Paeniclostridium_sordellii_R28058__.RAST.CDS.2125 or Paeniclostridium_sordellii_R28058__.RAST.CDS.2989 or Paeniclostridium_sordellii_R28058__.RAST.CDS.1116 or Paeniclostridium_sordellii_R28058__.RAST.CDS.537 or Paeniclostridium_sordellii_R28058__.RAST.CDS.532 or Paeniclostridium_sordellii_R28058__.RAST.CDS.1983 or Paeniclostridium_sordellii_R28058__.RAST.CDS.1187
   MetaNetX MNXR79909

13. L-Alanine Reversible Transport via Proton Symport (ALAt2r)
   L-alanine [extracellular] + H+ [extracellular] <=> L-alanine [cytoplasm] + H+ [cytoplasm]
   Genes: Paeniclostridium_sordellii_R28058__.RAST.CDS.991
   MetaNetX MNXR95704

14. arbutin transport via PEP:Pyr PTS (ARBTpts)
   Arbutin [extracellular] + Phosphoenolpyruvate [cytoplasm] => Arbutin 6-phosphate [cytoplasm] + Pyruvate [cytoplasm]
   Genes: unknown genes and Paeniclostridium_sordellii_R28058__.RAST.CDS.2755 and unknown genes
   MetaNetX MNXR27756

15. L arginine transport in via proton symport (ARGt2)
   L-arginine [extracellular] + H+ [extracellular] => L-arginine [cytoplasm] + H+ [cytoplasm]
   MetaNetX MNXR786

16. Y+Lat2 Utilized Transport (r1667)
   L-arginine [extracellular] + Ornithine [cytoplasm] <=> L-arginine [cytoplasm] + Ornithine [extracellular]
   Genes: Paeniclostridium_sordellii_R28058__.RAST.CDS.2164 or Paeniclostridium_sordellii_R28058__.RAST.CDS.1337 or Paeniclostridium_sordellii_R28058__.RAST.CDS.1853 or Paeniclostridium_sordellii_R28058__.RAST.CDS.1626 or Paeniclostridium_sordellii_R28058__.RAST.CDS.2819
   MetaNetX MNXR30738

17. arsenobetaine transport in via proton symport (ARSENBt2)
   Arsenobetaine [extracellular] + H+ [extracellular] <=> Arsenobetaine [cytoplasm] + H+ [cytoplasm]
   Genes: Paeniclostridium_sordellii_R28058__.RAST.CDS.1915 or Paeniclostridium_sordellii_R28058__.RAST.CDS.863
   MetaNetX MNXR79899

18. arsenite transport via diffusion (ASO3t)
   arsenite [extracellular] <=> arsenite [cytoplasm]
   Genes: Paeniclostridium_sordellii_R28058__.RAST.CDS.1790
   MetaNetX MNXR854

19. Arsenate transport via permease (ASO4t)
   arsenate [extracellular] <=> arsenate [cytoplasm]
   Genes: Paeniclostridium_sordellii_R28058__.RAST.CDS.1790
   MetaNetX MNXR66725

20. L-aspartate reversible transport via proton symport (ASPt2r)
   L-aspartate [extracellular] + H+ [extracellular] <=> L-aspartate [cytoplasm] + H+ [cytoplasm]
   MetaNetX MNXR873

21. Transport of (R)-3-hydroxybutanoate [extraorganism-cytosol](passive) (BHBtp)
   (R)-3-hydroxybutyrate [extracellular] <=> (R)-3-hydroxybutyrate [cytoplasm]
   Genes: Paeniclostridium_sordellii_R28058__.RAST.CDS.225
   MetaNetX MNXR29431

22. Biotin transport via ABC system (BTNabc)
   ATP [cytoplasm] + Biotin [extracellular] + H2O [cytoplasm] => ADP [cytoplasm] + Biotin [cytoplasm] + H+ [cytoplasm] + phosphate [cytoplasm]
   Genes: Paeniclostridium_sordellii_R28058__.RAST.CDS.2156
   MetaNetX MNXR27598

23. butanesulfonate transport via ABC system (BUTSO3abc)
   ATP [cytoplasm] + butanesulfonate [extracellular] + H2O [cytoplasm] => ADP [cytoplasm] + butanesulfonate [cytoplasm] + H+ [cytoplasm] + phosphate [cytoplasm]
   Genes: Paeniclostridium_sordellii_R28058__.RAST.CDS.3587 and unknown gene and Paeniclostridium_sordellii_R28058__.RAST.CDS.2553
   MetaNetX MNXR55116

24. Butyrate Transport via Proton Symport, Reversible (BUTt2r)
   Butyrate [extracellular] + H+ [extracellular] <=> Butyrate [cytoplasm] + H+ [cytoplasm]
   MetaNetX MNXR96353

25. Calcium transport via proton antiport, irreversible (CAt4i)
   calcium(2+) [extracellular] + H+ [cytoplasm] => calcium(2+) [cytoplasm] + H+ [extracellular]
   Genes: Paeniclostridium_sordellii_R28058__.RAST.CDS.600
   MetaNetX MNXR1036

26. Cob(1)alamin transport via ABC system (CBL1abc), EC 3.6.3.33
   ATP [cytoplasm] + Cob(I)alamin [extracellular] + H2O [cytoplasm] => ADP [cytoplasm] + Cob(I)alamin [cytoplasm] + H+ [cytoplasm] + phosphate [cytoplasm]
   Genes: unknown gene and (Paeniclostridium_sordellii_R28058__.RAST.CDS.2087 or Paeniclostridium_sordellii_R28058__.RAST.CDS.2059 or Paeniclostridium_sordellii_R28058__.RAST.CDS.431) and (Paeniclostridium_sordellii_R28058__.RAST.CDS.430 or Paeniclostridium_sordellii_R28058__.RAST.CDS.2088 or Paeniclostridium_sordellii_R28058__.RAST.CDS.2060) and (Paeniclostridium_sordellii_R28058__.RAST.CDS.429 or Paeniclostridium_sordellii_R28058__.RAST.CDS.2061)
   MetaNetX MNXR81871

27. Cob(II)alamin transport via ABC system (CBL2abc)
   ATP [cytoplasm] + Cob(II)alamin [extracellular] + H2O [cytoplasm] => ADP [cytoplasm] + Cob(II)alamin [cytoplasm] + H+ [cytoplasm] + phosphate [cytoplasm]
   Genes: (Paeniclostridium_sordellii_R28058__.RAST.CDS.2087 or Paeniclostridium_sordellii_R28058__.RAST.CDS.431 or Paeniclostridium_sordellii_R28058__.RAST.CDS.2059) and (Paeniclostridium_sordellii_R28058__.RAST.CDS.430 or Paeniclostridium_sordellii_R28058__.RAST.CDS.2088 or Paeniclostridium_sordellii_R28058__.RAST.CDS.2060) and (Paeniclostridium_sordellii_R28058__.RAST.CDS.429 or Paeniclostridium_sordellii_R28058__.RAST.CDS.2061)
   MetaNetX MNXR79901

28. cadmium transport out via ABC system (CD2abc1), EC 3.6.3.3, 3.6.3.46
   ATP [cytoplasm] + Cadmium [cytoplasm] + H2O [cytoplasm] => ADP [cytoplasm] + Cadmium [extracellular] + H+ [cytoplasm] + phosphate [cytoplasm]
   Genes: Paeniclostridium_sordellii_R28058__.RAST.CDS.2040 or Paeniclostridium_sordellii_R28058__.RAST.CDS.3281 or Paeniclostridium_sordellii_R28058__.RAST.CDS.2347 or Paeniclostridium_sordellii_R28058__.RAST.CDS.1435
   MetaNetX MNXR19981

29. cellobiose transport via PEPPyr PTS (CELBpts)
   cellobiose [extracellular] + Phosphoenolpyruvate [cytoplasm] => 6-Phospho-beta-D-glucosyl-(1,4)-D-glucose [cytoplasm] + Pyruvate [cytoplasm]
   Genes: ((Paeniclostridium_sordellii_R28058__.RAST.CDS.2007 or Paeniclostridium_sordellii_R28058__.RAST.CDS.2005) and (Paeniclostridium_sordellii_R28058__.RAST.CDS.2003 or Paeniclostridium_sordellii_R28058__.RAST.CDS.3569 or Paeniclostridium_sordellii_R28058__.RAST.CDS.1635 or Paeniclostridium_sordellii_R28058__.RAST.CDS.3595 or Paeniclostridium_sordellii_R28058__.RAST.CDS.369)) or Paeniclostridium_sordellii_R28058__.RAST.CDS.2004
   MetaNetX MNXR66727

30. L-cysteinylglycine transport via ABC system (CGLYabc)
   ATP [cytoplasm] + L-cysteinylglycine [extracellular] + H2O [cytoplasm] => ADP [cytoplasm] + L-cysteinylglycine [cytoplasm] + H+ [cytoplasm] + phosphate [cytoplasm]
   Genes: Paeniclostridium_sordellii_R28058__.RAST.CDS.1328 or Paeniclostridium_sordellii_R28058__.RAST.CDS.2995 or Paeniclostridium_sordellii_R28058__.RAST.CDS.1114 or Paeniclostridium_sordellii_R28058__.RAST.CDS.2121 or Paeniclostridium_sordellii_R28058__.RAST.CDS.2123 or Paeniclostridium_sordellii_R28058__.RAST.CDS.1118 or Paeniclostridium_sordellii_R28058__.RAST.CDS.2993 or Paeniclostridium_sordellii_R28058__.RAST.CDS.1327 or Paeniclostridium_sordellii_R28058__.RAST.CDS.2122 or Paeniclostridium_sordellii_R28058__.RAST.CDS.1115 or Paeniclostridium_sordellii_R28058__.RAST.CDS.2994 or Paeniclostridium_sordellii_R28058__.RAST.CDS.2125 or Paeniclostridium_sordellii_R28058__.RAST.CDS.2989 or Paeniclostridium_sordellii_R28058__.RAST.CDS.2990 or Paeniclostridium_sordellii_R28058__.RAST.CDS.1619 or Paeniclostridium_sordellii_R28058__.RAST.CDS.1983 or Paeniclostridium_sordellii_R28058__.RAST.CDS.1187 or Paeniclostridium_sordellii_R28058__.RAST.CDS.537 or Paeniclostridium_sordellii_R28058__.RAST.CDS.1116 or Paeniclostridium_sordellii_R28058__.RAST.CDS.532
   MetaNetX MNXR1130

31. methanethiol diffusion (CH4St)
   Methanethiol [cytoplasm] <=> Methanethiol [extracellular]

32. CO2 Transporter via Diffusion (CO2t)
   CO2 [extracellular] <=> CO2 [cytoplasm]
   MetaNetX MNXR96810

33. cobalt transport in/out via permease (no H+) (COBALTt5)
   Co2+ [cytoplasm] <=> Co2+ [extracellular]
   Genes: Paeniclostridium_sordellii_R28058__.RAST.CDS.1473
   MetaNetX MNXR82021

34. chromate transport out via proton antiport (CRO4t3)
   chromate [cytoplasm] + H+ [extracellular] <=> chromate [extracellular] + H+ [cytoplasm]
   Genes: Paeniclostridium_sordellii_R28058__.RAST.CDS.2962 or Paeniclostridium_sordellii_R28058__.RAST.CDS.2961
   MetaNetX MNXR79905

35. Cytidine Transport in via Proton Symport, Reversible (CYTDt2r)
   Cytidine [extracellular] + H+ [extracellular] <=> Cytidine [cytoplasm] + H+ [cytoplasm]
   Genes: Paeniclostridium_sordellii_R28058__.RAST.CDS.1650 or Paeniclostridium_sordellii_R28058__.RAST.CDS.1662
   MetaNetX MNXR1379

36. deoxyadenosine transport in via proton symport reversible (DADNt2r)
   2-deoxyadenosine [extracellular] + H+ [extracellular] <=> 2-deoxyadenosine [cytoplasm] + H+ [cytoplasm]
   Genes: unknown gene and (Paeniclostridium_sordellii_R28058__.RAST.CDS.1662 or Paeniclostridium_sordellii_R28058__.RAST.CDS.1650)
   MetaNetX MNXR1406

37. D-Alanine Transport via Proton Symport (DALAt2r)
   D-alanine [extracellular] + H+ [extracellular] <=> D-alanine [cytoplasm] + H+ [cytoplasm]
   Genes: Paeniclostridium_sordellii_R28058__.RAST.CDS.991
   MetaNetX MNXR97135

38. M-diaminopimelic acid ABC transport (DAPabc)
   meso-2,6-Diaminoheptanedioate [extracellular] + ATP [cytoplasm] + H2O [cytoplasm] => meso-2,6-Diaminoheptanedioate [cytoplasm] + ADP [cytoplasm] + H+ [cytoplasm] + phosphate [cytoplasm]
   MetaNetX MNXR1433

39. deoxycytidine transport in via proton symport reversible (DCYTt2r)
   Deoxycytidine [extracellular] + H+ [extracellular] <=> Deoxycytidine [cytoplasm] + H+ [cytoplasm]
   Genes: Paeniclostridium_sordellii_R28058__.RAST.CDS.1650 or Paeniclostridium_sordellii_R28058__.RAST.CDS.1662
   MetaNetX MNXR1480

40. deoxyguanosine transport in via proton symport (DGSNt2)
   Deoxyguanosine [extracellular] + H+ [extracellular] => Deoxyguanosine [cytoplasm] + H+ [cytoplasm]
   Genes: Paeniclostridium_sordellii_R28058__.RAST.CDS.1650 or Paeniclostridium_sordellii_R28058__.RAST.CDS.1662
   MetaNetX MNXR1529

41. deoxyinosine transport in via proton symport (DINSt2)
   Deoxyinosine [extracellular] + H+ [extracellular] => Deoxyinosine [cytoplasm] + H+ [cytoplasm]
   Genes: Paeniclostridium_sordellii_R28058__.RAST.CDS.1650 or Paeniclostridium_sordellii_R28058__.RAST.CDS.1662
   MetaNetX MNXR1603

42. Deoxyribose transport via ABC system (DRIBabc)
   ATP [cytoplasm] + 2-deoxy-D-ribose [extracellular] + H2O [cytoplasm] => ADP [cytoplasm] + 2-deoxy-D-ribose [cytoplasm] + H+ [cytoplasm] + phosphate [cytoplasm]
   Genes: (Paeniclostridium_sordellii_R28058__.RAST.CDS.1352 or Paeniclostridium_sordellii_R28058__.RAST.CDS.1591) and (Paeniclostridium_sordellii_R28058__.RAST.CDS.1590 or Paeniclostridium_sordellii_R28058__.RAST.CDS.1353) and Paeniclostridium_sordellii_R28058__.RAST.CDS.1589 and (Paeniclostridium_sordellii_R28058__.RAST.CDS.1592 or Paeniclostridium_sordellii_R28058__.RAST.CDS.1275)
   MetaNetX MNXR53371

43. deoxyuridine transport in via proton symport (DURIt2)
   Deoxyuridine [extracellular] + H+ [extracellular] => Deoxyuridine [cytoplasm] + H+ [cytoplasm]
   Genes: Paeniclostridium_sordellii_R28058__.RAST.CDS.1650 or Paeniclostridium_sordellii_R28058__.RAST.CDS.1662
   MetaNetX MNXR1815

44. D-Lactate Transport via Proton Symport (D_LACt2)
   H+ [extracellular] + D-lactate [extracellular] <=> H+ [cytoplasm] + D-lactate [cytoplasm]
   MetaNetX MNXR97838

45. ethanesulfonate transport via ABC system (ETHSO3abc)
   ATP [cytoplasm] + ethanesulfonate [extracellular] + H2O [cytoplasm] => ADP [cytoplasm] + ethanesulfonate [cytoplasm] + H+ [cytoplasm] + phosphate [cytoplasm]
   Genes: unknown gene and Paeniclostridium_sordellii_R28058__.RAST.CDS.2553 and Paeniclostridium_sordellii_R28058__.RAST.CDS.3587
   MetaNetX MNXR68817

46. ethanol reversible transport via proton symport (ETOHt2r)
   Ethanol [extracellular] + H+ [extracellular] <=> Ethanol [cytoplasm] + H+ [cytoplasm]

47. iron (II) transport via ABC system (FE2abc)
   ATP [cytoplasm] + Fe2+ [extracellular] + H2O [cytoplasm] => ADP [cytoplasm] + Fe2+ [cytoplasm] + H+ [cytoplasm] + phosphate [cytoplasm]
   Genes: Paeniclostridium_sordellii_R28058__.RAST.CDS.2074 or Paeniclostridium_sordellii_R28058__.RAST.CDS.2944 or Paeniclostridium_sordellii_R28058__.RAST.CDS.2148
   MetaNetX MNXR2211

48. iron (III) transport via ABC system (FE3abc), EC 3.6.3.30
   ATP [cytoplasm] + Fe3+ [extracellular] + H2O [cytoplasm] => ADP [cytoplasm] + Fe3+ [cytoplasm] + H+ [cytoplasm] + phosphate [cytoplasm]
   MetaNetX MNXR2227

49. Ferrichrome transport via ABC module (FECRMabc)
   ATP [cytoplasm] + Ferrichrome [extracellular] + H2O [cytoplasm] => ADP [cytoplasm] + Ferrichrome [cytoplasm] + H+ [cytoplasm] + phosphate [cytoplasm]
   Genes: (Paeniclostridium_sordellii_R28058__.RAST.CDS.373 and unknown genes or (Paeniclostridium_sordellii_R28058__.RAST.CDS.1884 and unknown genes
   MetaNetX MNXR2233

50. Folate Transport via Proton Symport (FOLt)
   Folate [extracellular] + H+ [extracellular] <=> Folate [cytoplasm] + H+ [cytoplasm]
   MetaNetX MNXR99612

51. formate transport in via proton symport (FORt2r)
   Formate [extracellular] + H+ [extracellular] <=> Formate [cytoplasm] + H+ [cytoplasm]
   Genes: Paeniclostridium_sordellii_R28058__.RAST.CDS.2981 or Paeniclostridium_sordellii_R28058__.RAST.CDS.2982
   MetaNetX MNXR2278

52. D-fructose transport via PEP:Pyr PTS (FRUpts)
   D-Fructose [extracellular] + Phosphoenolpyruvate [cytoplasm] => D-Fructose 1-phosphate [cytoplasm] + Pyruvate [cytoplasm]
   Genes: Paeniclostridium_sordellii_R28058__.RAST.CDS.848 and Paeniclostridium_sordellii_R28058__.RAST.CDS.848 and Paeniclostridium_sordellii_R28058__.RAST.CDS.2755 and Paeniclostridium_sordellii_R28058__.RAST.CDS.848 and unknown gene
   MetaNetX MNXR82881

53. Galactitol transport via PEP:Pyr PTS (GALTpts)
   galactitol [extracellular] + Phosphoenolpyruvate [cytoplasm] => Galactitol 1-phosphate [cytoplasm] + Pyruvate [cytoplasm]
   Genes: unknown gene and Paeniclostridium_sordellii_R28058__.RAST.CDS.2755 and unknown genes
   MetaNetX MNXR2532

54. D-glucosamine transport via PEP:Pyr PTS (GAMpts)
   D-Glucosamine [extracellular] + Phosphoenolpyruvate [cytoplasm] => D-Glucosamine 6-phosphate [cytoplasm] + Pyruvate [cytoplasm]
   Genes: Paeniclostridium_sordellii_R28058__.RAST.CDS.2755 and unknown gene
   MetaNetX MNXR2545

55. D-glucose transport via PEP:Pyr PTS (GLCpts)
   D-glucose [extracellular] + Phosphoenolpyruvate [cytoplasm] => D-Glucose 6-phosphate [cytoplasm] + Pyruvate [cytoplasm]
   Genes: (Paeniclostridium_sordellii_R28058__.RAST.CDS.992 and Paeniclostridium_sordellii_R28058__.RAST.CDS.992 and Paeniclostridium_sordellii_R28058__.RAST.CDS.992) or (Paeniclostridium_sordellii_R28058__.RAST.CDS.992 and Paeniclostridium_sordellii_R28058__.RAST.CDS.992 and Paeniclostridium_sordellii_R28058__.RAST.CDS.2755 and Paeniclostridium_sordellii_R28058__.RAST.CDS.992 and unknown gene) or ((Paeniclostridium_sordellii_R28058__.RAST.CDS.3034 or Paeniclostridium_sordellii_R28058__.RAST.CDS.887) and (Paeniclostridium_sordellii_R28058__.RAST.CDS.887 or Paeniclostridium_sordellii_R28058__.RAST.CDS.3034))
   MetaNetX MNXR93928

56. 4-aminobutyrate/glutamate antiport (GLUABUTt7)
   4-Aminobutanoate [cytoplasm] + L-glutamate [extracellular] <=> 4-Aminobutanoate [extracellular] + L-glutamate [cytoplasm]
   Genes: Paeniclostridium_sordellii_R28058__.RAST.CDS.2811 or Paeniclostridium_sordellii_R28058__.RAST.CDS.2809
   MetaNetX MNXR31598

57. L-glutamate transport via proton symport, reversible (GLUt2r)
   L-glutamate [extracellular] + H+ [extracellular] <=> L-glutamate [cytoplasm] + H+ [cytoplasm]
   Genes: Paeniclostridium_sordellii_R28058__.RAST.CDS.1329 or Paeniclostridium_sordellii_R28058__.RAST.CDS.543 or Paeniclostridium_sordellii_R28058__.RAST.CDS.1707
   MetaNetX MNXR31615

58. Glycyl-L-asparagine transport via ABC system (GLYASNabc)
   ATP [cytoplasm] + Glycyl-L-asparagine [extracellular] + H2O [cytoplasm] => ADP [cytoplasm] + Glycyl-L-asparagine [cytoplasm] + H+ [cytoplasm] + phosphate [cytoplasm]
   Genes: Paeniclostridium_sordellii_R28058__.RAST.CDS.2121 or Paeniclostridium_sordellii_R28058__.RAST.CDS.1114 or Paeniclostridium_sordellii_R28058__.RAST.CDS.2995 or Paeniclostridium_sordellii_R28058__.RAST.CDS.1328 or Paeniclostridium_sordellii_R28058__.RAST.CDS.2123 or Paeniclostridium_sordellii_R28058__.RAST.CDS.1118 or Paeniclostridium_sordellii_R28058__.RAST.CDS.2993 or Paeniclostridium_sordellii_R28058__.RAST.CDS.1115 or Paeniclostridium_sordellii_R28058__.RAST.CDS.2994 or Paeniclostridium_sordellii_R28058__.RAST.CDS.1327 or Paeniclostridium_sordellii_R28058__.RAST.CDS.2122 or Paeniclostridium_sordellii_R28058__.RAST.CDS.2990 or Paeniclostridium_sordellii_R28058__.RAST.CDS.1619 or Paeniclostridium_sordellii_R28058__.RAST.CDS.2125 or Paeniclostridium_sordellii_R28058__.RAST.CDS.2989 or Paeniclostridium_sordellii_R28058__.RAST.CDS.1116 or Paeniclostridium_sordellii_R28058__.RAST.CDS.537 or Paeniclostridium_sordellii_R28058__.RAST.CDS.532 or Paeniclostridium_sordellii_R28058__.RAST.CDS.1983 or Paeniclostridium_sordellii_R28058__.RAST.CDS.1187
   MetaNetX MNXR66738

59. Glycyl-L-aspartate transport via ABC system (GLYASPabc)
   ATP [cytoplasm] + Glycyl-L-aspartate [extracellular] + H2O [cytoplasm] => ADP [cytoplasm] + Glycyl-L-aspartate [cytoplasm] + H+ [cytoplasm] + phosphate [cytoplasm]
   Genes: Paeniclostridium_sordellii_R28058__.RAST.CDS.2121 or Paeniclostridium_sordellii_R28058__.RAST.CDS.2995 or Paeniclostridium_sordellii_R28058__.RAST.CDS.1114 or Paeniclostridium_sordellii_R28058__.RAST.CDS.1328 or Paeniclostridium_sordellii_R28058__.RAST.CDS.2993 or Paeniclostridium_sordellii_R28058__.RAST.CDS.2123 or Paeniclostridium_sordellii_R28058__.RAST.CDS.1118 or Paeniclostridium_sordellii_R28058__.RAST.CDS.1115 or Paeniclostridium_sordellii_R28058__.RAST.CDS.2994 or Paeniclostridium_sordellii_R28058__.RAST.CDS.2122 or Paeniclostridium_sordellii_R28058__.RAST.CDS.1327 or Paeniclostridium_sordellii_R28058__.RAST.CDS.2125 or Paeniclostridium_sordellii_R28058__.RAST.CDS.2989 or Paeniclostridium_sordellii_R28058__.RAST.CDS.2990 or Paeniclostridium_sordellii_R28058__.RAST.CDS.1619 or Paeniclostridium_sordellii_R28058__.RAST.CDS.1983 or Paeniclostridium_sordellii_R28058__.RAST.CDS.1187 or Paeniclostridium_sordellii_R28058__.RAST.CDS.537 or Paeniclostridium_sordellii_R28058__.RAST.CDS.1116 or Paeniclostridium_sordellii_R28058__.RAST.CDS.532
   MetaNetX MNXR66732

60. Glycine betaine transport via ABC system (GLYBabc)
   ATP [cytoplasm] + glycine betaine [extracellular] + H2O [cytoplasm] => ADP [cytoplasm] + glycine betaine [cytoplasm] + H+ [cytoplasm] + phosphate [cytoplasm]
   Genes: Paeniclostridium_sordellii_R28058__.RAST.CDS.223
   MetaNetX MNXR2744

61. Glycine betaine transport via proton symport, reversible (GLYBt2r)
   glycine betaine [extracellular] + H+ [extracellular] <=> glycine betaine [cytoplasm] + H+ [cytoplasm]
   Genes: Paeniclostridium_sordellii_R28058__.RAST.CDS.863 or Paeniclostridium_sordellii_R28058__.RAST.CDS.1915
   MetaNetX MNXR2745

62. glycerol-3-phosphate transport in via proton symport (GLYC3Pt)
   Glycerol 3-phosphate [extracellular] + H+ [extracellular] <=> Glycerol 3-phosphate [cytoplasm] + H+ [cytoplasm]
   Genes: Paeniclostridium_sordellii_R28058__.RAST.CDS.2878
   MetaNetX MNXR27795

63. Gly-Cys ABC transporter (GLYCYSabc)
   ATP [cytoplasm] + Gly-Cys [extracellular] + H2O [cytoplasm] => ADP [cytoplasm] + Gly-Cys [cytoplasm] + H+ [cytoplasm] + phosphate [cytoplasm]
   Genes: Paeniclostridium_sordellii_R28058__.RAST.CDS.1328 or Paeniclostridium_sordellii_R28058__.RAST.CDS.2995 or Paeniclostridium_sordellii_R28058__.RAST.CDS.1114 or Paeniclostridium_sordellii_R28058__.RAST.CDS.2121 or Paeniclostridium_sordellii_R28058__.RAST.CDS.2993 or Paeniclostridium_sordellii_R28058__.RAST.CDS.2123 or Paeniclostridium_sordellii_R28058__.RAST.CDS.1118 or Paeniclostridium_sordellii_R28058__.RAST.CDS.1327 or Paeniclostridium_sordellii_R28058__.RAST.CDS.2122 or Paeniclostridium_sordellii_R28058__.RAST.CDS.2994 or Paeniclostridium_sordellii_R28058__.RAST.CDS.1115 or Paeniclostridium_sordellii_R28058__.RAST.CDS.1983 or Paeniclostridium_sordellii_R28058__.RAST.CDS.1187 or Paeniclostridium_sordellii_R28058__.RAST.CDS.537 or Paeniclostridium_sordellii_R28058__.RAST.CDS.1116 or Paeniclostridium_sordellii_R28058__.RAST.CDS.532 or Paeniclostridium_sordellii_R28058__.RAST.CDS.2125 or Paeniclostridium_sordellii_R28058__.RAST.CDS.2989 or Paeniclostridium_sordellii_R28058__.RAST.CDS.2990 or Paeniclostridium_sordellii_R28058__.RAST.CDS.1619
   MetaNetX MNXR29608

64. Glycerol Transport via Channel (GLYCt)
   Glycerol [cytoplasm] <=> Glycerol [extracellular]
   Genes: Paeniclostridium_sordellii_R28058__.RAST.CDS.628 or Paeniclostridium_sordellii_R28058__.RAST.CDS.1273
   MetaNetX MNXR100343

65. Glycyl-L-glutamine transport via ABC system (GLYGLNabc)
   ATP [cytoplasm] + Glycyl-L-glutamine [extracellular] + H2O [cytoplasm] => ADP [cytoplasm] + Glycyl-L-glutamine [cytoplasm] + H+ [cytoplasm] + phosphate [cytoplasm]
   Genes: Paeniclostridium_sordellii_R28058__.RAST.CDS.2121 or Paeniclostridium_sordellii_R28058__.RAST.CDS.1328 or Paeniclostridium_sordellii_R28058__.RAST.CDS.2995 or Paeniclostridium_sordellii_R28058__.RAST.CDS.1114 or Paeniclostridium_sordellii_R28058__.RAST.CDS.1118 or Paeniclostridium_sordellii_R28058__.RAST.CDS.2123 or Paeniclostridium_sordellii_R28058__.RAST.CDS.2993 or Paeniclostridium_sordellii_R28058__.RAST.CDS.1115 or Paeniclostridium_sordellii_R28058__.RAST.CDS.2994 or Paeniclostridium_sordellii_R28058__.RAST.CDS.2122 or Paeniclostridium_sordellii_R28058__.RAST.CDS.1327 or Paeniclostridium_sordellii_R28058__.RAST.CDS.2989 or Paeniclostridium_sordellii_R28058__.RAST.CDS.2125 or Paeniclostridium_sordellii_R28058__.RAST.CDS.1619 or Paeniclostridium_sordellii_R28058__.RAST.CDS.2990 or Paeniclostridium_sordellii_R28058__.RAST.CDS.1187 or Paeniclostridium_sordellii_R28058__.RAST.CDS.1983 or Paeniclostridium_sordellii_R28058__.RAST.CDS.532 or Paeniclostridium_sordellii_R28058__.RAST.CDS.537 or Paeniclostridium_sordellii_R28058__.RAST.CDS.1116
   MetaNetX MNXR66739